Pathway: Monobactam biosynthesis - Methanosarcina sp. WH1
KEGG pathway mef00261
Organism: Methanosarcina sp. WH1 (Prokaryotes > Archaea > Methanobacteriota > Methanosarcina)
The steps and any description are KEGG's general ones. This genome's genes are matched to them by orthology.
Class: Metabolism > Biosynthesis of other secondary metabolites

Monobactams are beta-lactam antibiotics containing a monocyclic beta-lactam nucleus, which is structurally different from penicillin and cephalosporin core structures with another fused ring. This diagram shows biosynthesis of nocardicin A, a naturally occurring monobactam, via the pentapeptide formed by condensation of L-4-hydroxyphenylglycine (L-pHPG), L-arginine and L-serine. Other naturally occurring monobactams are also shown but the biosynthetic pathway is not yet fully characterized. Sulfazecin and other 3-aminomonobactamic acid derivatives are derived from serine or threonine, and tabtoxinine-beta-lactam is a phytotoxin. Aztreonam, a synthetic monobactam originally isolated as SQ 26,180 from Chromobacterium violaceum, is the first clinically used monobactam.

Reactions
* L-Aspartate => 4-Phospho-L-aspartate. ATP + L-Aspartate <=> ADP + 4-Phospho-L-aspartate (R00480, EC 2.7.2.4). Catalysed by aspartate kinase: MSWH1_3090.
* Pyruvate + L-Aspartate 4-semialdehyde => (2S,4S)-4-Hydroxy-2,3,4,5-tetrahydrodipicolinate. L-Aspartate 4-semialdehyde + Pyruvate <=> (2S,4S)-4-Hydroxy-2,3,4,5-tetrahydrodipicolinate + H2O (R10147, EC 4.3.3.7). Catalysed by 4-hydroxy-tetrahydrodipicolinate synthase: MSWH1_3029.
* (2S,4S)-4-Hydroxy-2,3,4,5-tetrahydrodipicolinate => 2,3,4,5-Tetrahydrodipicolinate. 2,3,4,5-Tetrahydrodipicolinate + NAD+ + H2O <=> (2S,4S)-4-Hydroxy-2,3,4,5-tetrahydrodipicolinate + NADH + H+ (R04198, EC 1.17.1.8). Catalysed by 4-hydroxy-tetrahydrodipicolinate reductase: MSWH1_3030.
* (2S,4S)-4-Hydroxy-2,3,4,5-tetrahydrodipicolinate => 2,3,4,5-Tetrahydrodipicolinate. 2,3,4,5-Tetrahydrodipicolinate + NADP+ + H2O <=> (2S,4S)-4-Hydroxy-2,3,4,5-tetrahydrodipicolinate + NADPH + H+ (R04199, EC 1.17.1.8). Catalysed by 4-hydroxy-tetrahydrodipicolinate reductase: MSWH1_3030.

Other genes on the map
* MSWH1_0287: Aspartate-semialdehyde dehydrogenase [K00133; EC 1.2.1.11]

Compounds on the reference map, across all species
S-Adenosyl-L-methionine; Pyruvate; L-Aspartate; Sulfate; L-Arginine; L-Serine; L-Tyrosine; L-Threonine; Adenylyl sulfate; L-Aspartate 4-semialdehyde; Isonocardicin A; 3-(4-Hydroxyphenyl)pyruvate; Nocardicin E; Nocardicin A; 4-Phospho-L-aspartate; (S)-4-Hydroxymandelate; 4-Hydroxyphenylglyoxylate; 2,3,4,5-Tetrahydrodipicolinate; N-Acetyl-L-2-amino-6-oxopimelate; L-4-Hydroxyphenylglycine; SQ 26180; Nocardicin C; Isonocardicin C; Nocardicin G; (2S,4S)-4-Hydroxy-2,3,4,5-tetrahydrodipicolinate; C20911; C20912; C20913; C20914; C20915; C20916; Tabtoxin; Tabtoxinine-beta-lactam; Isotabtoxin; Tabtoxinine-delta-lactam; N1-Acetyl-tabtoxinine-beta-lactam; Sulfazecin; MM 42842; 3alpha-Hydroxy-3-aminoacylmonobactamic acid

Related pathways
* Alanine, aspartate and glutamate metabolism; Glycine, serine and threonine metabolism; Lysine biosynthesis; Phenylalanine, tyrosine and tryptophan biosynthesis
